A KEGG organism pathway
Organism: Christiangramia flava (Prokaryotes > Bacteria > Bacteroidota > Christiangramia)
Projected from a reference pathway through KEGG orthologs, so not all of it need apply to this organism.

[Reaction sequence 1 (genes listed for only part of it)]
Step 1: Geranylgeranyl diphosphate => Prephytoene diphosphate. 2 Geranylgeranyl diphosphate <=> Diphosphate + Prephytoene diphosphate (R02065, EC 2.5.1.32). Catalysed by 15-cis-phytoene synthase: GRFL_0483.
Step 2: Prephytoene diphosphate => 15-cis-Phytoene. Prephytoene diphosphate <=> Diphosphate + 15-cis-Phytoene (R04218, EC 2.5.1.32). Catalysed by 15-cis-phytoene synthase: GRFL_0483.
Step 3: 15-cis-Phytoene => 15,9'-dicis-Phytofluene. Reaction R09653. No gene is listed for this step.
Step 4: 15,9'-dicis-Phytofluene => 9,15,9'-tricis-zeta-Carotene. Reaction R09654. No gene is listed for this step.
Step 5: 9,15,9'-tricis-zeta-Carotene => 9,9'-dicis-zeta-Carotene. Reaction R09655. No gene is listed for this step.
Step 6: 9,9'-dicis-zeta-Carotene => 7,9,9'-tricis-Neurosporene. Reaction R09656. No gene is listed for this step.
Step 7: 7,9,9'-tricis-Neurosporene => 7,9,7',9'-tetracis-Lycopene. Reaction R09658. No gene is listed for this step.
Step 8: 7,9,7',9'-tetracis-Lycopene => Lycopene. Reaction R07512. No gene is listed for this step.
Step 9: From the product of step 2: 15-cis-Phytoene => all-trans-Phytofluene. 15-cis-Phytoene + Acceptor <=> all-trans-Phytofluene + Reduced acceptor (R09692, EC 1.3.99.28, 1.3.99.29, 1.3.99.31). Catalysed by phytoene desaturase: GRFL_0482.
Step 10: all-trans-Phytofluene => all-trans-zeta-Carotene. all-trans-Phytofluene + Acceptor <=> all-trans-zeta-Carotene + Reduced acceptor (R04787, EC 1.3.99.28, 1.3.99.29, 1.3.99.31). Catalysed by phytoene desaturase: GRFL_0482.
Step 11: all-trans-zeta-Carotene => all-trans-Neurosporene. all-trans-zeta-Carotene + Reduced acceptor + Oxygen <=> all-trans-Neurosporene + 2 H2O + Acceptor (R04798, EC 1.3.99.26, 1.3.99.28, 1.3.99.31). Catalysed by phytoene desaturase: GRFL_0482.
Step 12: all-trans-Neurosporene => Lycopene. all-trans-Neurosporene + Reduced acceptor + Oxygen <=> Lycopene + Acceptor + 2 H2O (R04800, EC 1.3.99.26, 1.3.99.31). Catalysed by phytoene desaturase: GRFL_0482.

[Reaction sequence 2]
Step 1: Lycopene <=> gamma-Carotene (R05341, EC 5.5.1.19). Catalysed by lycopene beta-cyclase: GRFL_0485.
Step 2: gamma-Carotene <=> beta-Carotene (R03824, EC 5.5.1.19). Catalysed by lycopene beta-cyclase: GRFL_0485.
Step 3: beta-Carotene => beta-Cryptoxanthin. beta-Carotene + 2 Reduced ferredoxin + H+ + Oxygen <=> beta-Cryptoxanthin + 2 Oxidized ferredoxin + H2O (R07558, EC 1.14.15.24). Catalysed by beta-carotene 3-hydroxylase: GRFL_0484.
Step 4: beta-Cryptoxanthin => Zeaxanthin. beta-Cryptoxanthin + 2 Reduced ferredoxin + H+ + Oxygen <=> Zeaxanthin + 2 Oxidized ferredoxin + H2O (R07559, EC 1.14.15.24). Catalysed by beta-carotene 3-hydroxylase: GRFL_0484.

[Reaction sequence 3 (genes listed for only part of it)]
Step 1: Lycopene => delta-Carotene. Reaction R06963. No gene is listed for this step.
Step 2: delta-Carotene <=> alpha-Carotene (R06962, EC 5.5.1.19). Catalysed by lycopene beta-cyclase: GRFL_0485.
Step 3: alpha-Carotene => Zeinoxanthin. alpha-Carotene + 2 Reduced ferredoxin + H+ + Oxygen <=> Zeinoxanthin + 2 Oxidized ferredoxin + H2O (R07530, EC 1.14.15.24). Catalysed by beta-carotene 3-hydroxylase: GRFL_0484.
Step 4: Zeinoxanthin => Lutein. Reaction R07531. No gene is listed for this step.

[Further reactions]
* Canthaxanthin => Phoenicoxanthin. Canthaxanthin + 2 Reduced ferredoxin + H+ + Oxygen <=> Phoenicoxanthin + 2 Oxidized ferredoxin + H2O (R07568, EC 1.14.15.24). Catalysed by beta-carotene 3-hydroxylase: GRFL_0484.
* Phoenicoxanthin => Astaxanthin. Phoenicoxanthin + 2 Reduced ferredoxin + H+ + Oxygen <=> Astaxanthin + 2 Oxidized ferredoxin + H2O (R07572, EC 1.14.15.24). Catalysed by beta-carotene 3-hydroxylase: GRFL_0484.
* Prephytoene diphosphate => 15-cis-Phytoene. Prephytoene diphosphate <=> all-trans-Phytoene + Diphosphate (R07270, EC 2.5.1.32). Catalysed by 15-cis-phytoene synthase: GRFL_0483.
* all-trans-Neurosporene <=> beta-Zeacarotene (R04801, EC 5.5.1.19). Catalysed by lycopene beta-cyclase: GRFL_0485.
* beta-Zeacarotene <=> 7,8-Dihydro-beta-carotene (R07856, EC 5.5.1.19). Catalysed by lycopene beta-cyclase: GRFL_0485.
* alpha-Cryptoxanthin => Lutein. alpha-Cryptoxanthin + 2 Reduced ferredoxin + H+ + Oxygen <=> Lutein + 2 Oxidized ferredoxin + H2O (R07851, EC 1.14.15.24). Catalysed by beta-carotene 3-hydroxylase: GRFL_0484.
* Echinenone => 3'-Hydroxyechinenone. Echinenone + 2 Reduced ferredoxin + H+ + Oxygen <=> 3'-Hydroxyechinenone + 2 Oxidized ferredoxin + H2O (R07561, EC 1.14.15.24). Catalysed by beta-carotene 3-hydroxylase: GRFL_0484.
* 3'-Hydroxyechinenone => Adonixanthin. 3'-Hydroxyechinenone + 2 Reduced ferredoxin + H+ + Oxygen <=> Adonixanthin + 2 Oxidized ferredoxin + H2O (R07569, EC 1.14.15.24). Catalysed by beta-carotene 3-hydroxylase: GRFL_0484.
* Echinenone => 3-Hydroxyechinenone. Echinenone + 2 Reduced ferredoxin + H+ + Oxygen <=> 3-Hydroxyechinenone + 2 Oxidized ferredoxin + H2O (R07562, EC 1.14.15.24). Catalysed by beta-carotene 3-hydroxylase: GRFL_0484.
* 3-Hydroxyechinenone => Adonixanthin. 3-Hydroxyechinenone + 2 Reduced ferredoxin + H+ + Oxygen <=> Adonixanthin + 2 Oxidized ferredoxin + H2O (R07570, EC 1.14.15.24). Catalysed by beta-carotene 3-hydroxylase: GRFL_0484.

This pathway is Carotenoid biosynthesis - Christiangramia flava.
KEGG pathway gfl00906
Class: Metabolism > Metabolism of terpenoids and polyketides

[Modules complete in this genome]
* Lycopene biosynthesis, geranylgeranyl-PP => lycopene (M00097)
* Zeaxanthin biosynthesis, lycopene => beta-carotene => zeaxanthin (M01045)
